Organism: Setaria italica
Source: MapMan bin assignment (PLAZA 5.0)

Genes assigned to this bin (2):
- Seita.8G116000
- Seita.9G353200

MapMan bin: Redox homeostasis > controlled reactive oxygen generation > xanthine dehydrogenase
Identifier: 10.1.2
Parent bin: Redox homeostasis > controlled reactive oxygen generation
